Organism: Sequoiadendron giganteum
Source: MapMan bin assignment (PLAZA 5.0)

Genes assigned to this bin (1):
- SEGI_40202

MapMan bin: RNA processing > pre-mRNA splicing > spliceosome-associated non-snRNP factor activities > SMU splicing factor complex > component SMU2
Identifier: 16.2.6.10.2
Parent bin: RNA processing > pre-mRNA splicing > spliceosome-associated non-snRNP factor activities > SMU splicing factor complex
